Spermidine biosynthesis in Desulfamplus magnetovallimortis

Class: Amine and polyamine biosynthesis. Proteins placed by automatic annotation (unreviewed entries).

Sub-pathway: spermidine from putrescine
Step 1 of 1: spermidine synthase (EC 2.5.1.16). Genes: speE (MTBBW1_250002, A0A1W1HEA6)
  S-adenosyl 3-(methylsulfanyl)propylamine + putrescine = S-methyl-5'-thioadenosine + spermidine + H(+) [RHEA:12721]
